Organism: Allorhodopirellula solitaria. Proteins placed by automatic annotation (unreviewed entries).

Sub-pathway: adenosylcobalamin from cob(II)yrinate a,c-diamide
Step 2 of 7: corrinoid adenosyltransferase (EC 2.5.1.17). Genes: yvqK (CA85_02050, A0A5C5YJ79)
  2 cob(II)alamin + reduced [electron-transfer flavoprotein] + 2 ATP = 2 adenosylcob(III)alamin + 2 triphosphate + oxidized [electron-transfer flavoprotein] + 3 H(+) [RHEA:28671]
  2 cob(II)yrinate a,c diamide + reduced [electron-transfer flavoprotein] + 2 ATP = 2 adenosylcob(III)yrinate a,c-diamide + 2 triphosphate + oxidized [electron-transfer flavoprotein] + 3 H(+) [RHEA:11528]

Pathway: adenosylcobalamin biosynthesis (cofactor biosynthesis) in Allorhodopirellula solitaria.
